One subsystem of AGORA2 Paenibacillus barengoltzii G22, a genome-scale metabolic model of Paenibacillus barengoltzii G22, version 2.01: 180 reactions and 31 genes (part 1 of 2).
Reactions are grouped by the subsystem they have in other AGORA2 strains.

reaction | equation | compartment | EC | gene rule | PMID
14-methyl-hexa-decanoyl-ACP[acyl-carrier-protein] transferase | 14-methyl-hexa-decanoyl-ACP + CoA <=> acyl carrier protein + fa12coa,Anteiso-C17:0 CoA Anteisoheptadecanoyl-CoA | cytoplasm | 2.3.1.180 | g.31355.CDS.1761 | -
2-methylbutanoyl-CoA[acyl-carrier-protein] transferase | 2-methylbutanoyl-CoA(4-) + acyl carrier protein <=> 2-methylbutanoyl-ACP,2-methylbutyryl-ACP + CoA | cytoplasm | 2.3.1.180 | g.31355.CDS.1761 | -
12-methyl-tetra-decanoyl-ACP[acyl-carrier-protein] transferase | 12-methyl-tetra-decanoyl-ACP + CoA <=> acyl carrier protein + fa4coa,Anteiso-C15:0 CoA Anteisopentadecanoyl-CoA | cytoplasm | 2.3.1.180 | g.31355.CDS.1761 | -
2-methylpropionyl-CoA[acyl-carrier-protein] transferase | acyl carrier protein + isobutyryl-CoA(4-) <=> 2-methylpropionyl-ACP,isobutyryl-ACP + CoA | cytoplasm | 2.3.1.180 | g.31355.CDS.1761 | -
14-methyl-pentadecanoyl-ACP[acyl-carrier-protein] transferase | 14-methyl-pentadecanoyl-ACP + CoA <=> acyl carrier protein + fa6coa,Iso-C16:0 CoA Isohexadecanoyl-CoA | cytoplasm | 2.3.1.180 | g.31355.CDS.1761 | -
15-methyl-hexa-decanoyl-ACP[acyl-carrier-protein] transferase | 15-methyl-hexa-decanoyl-ACP + CoA <=> acyl carrier protein + fa11coa, Iso-C17:0 CoA Isoheptadecanoyl-CoA | cytoplasm | 2.3.1.180 | g.31355.CDS.1761 | -
13-methyl-tetra-decanoyl-ACP[acyl-carrier-protein] transferase | 13-methyl-tetra-decanoyl-ACP + CoA <=> acyl carrier protein + fa3coa,Iso-C15:0 CoA Isopentadecanoyl-CoA | cytoplasm | 2.3.1.180 | g.31355.CDS.1761 | -
12-methyl-tridecanoyl-ACP[acyl-carrier-protein] transferase | 12-methyl-tridecanoyl-ACP + CoA <=> acyl carrier protein + fa1coa,Iso-C14:0 CoA Isotetradecanoyl-CoA | cytoplasm | 2.3.1.180 | g.31355.CDS.1761 | -
3-methylbutanoyl-CoA[acyl-carrier-protein] transferase | acyl carrier protein + Isovaleryl-CoA <=> 3-methylbutanoyl-ACP,isovaleryl-ACP + CoA | cytoplasm | 2.3.1.180 | g.31355.CDS.1761 | -
hexadecanoyl-ACP[acyl-carrier-protein] transferase | CoA + Palmitoyl-ACP (n-C16:0ACP) <=> acyl carrier protein + Palmitoyl-CoA (n-C16:0CoA) | cytoplasm | 2.3.1.180 | g.31355.CDS.1761 | -
stearyl-ACP[acyl-carrier-protein] transferase | CoA + Octadecanoyl-ACP (n-C18:0ACP) <=> acyl carrier protein + Stearoyl-CoA (n-C18:0CoA) | cytoplasm | 2.3.1.180 | g.31355.CDS.1761 | -
tetradecanoyl-ACP[acyl-carrier-protein] transferase | CoA + Myristoyl-ACP (n-C14:0ACP) <=> acyl carrier protein + Tetradecanoyl-CoA (n-C14:0CoA) | cytoplasm | 2.3.1.180 | g.31355.CDS.1761 | -
myristoyl-1-acylglycerol-3-phosphate O-acyltransferase | 1-tetradecanoyl-sn-glycerol 3-phosphate + Tetradecanoyl-CoA (n-C14:0CoA) => CoA + 1,2-ditetradecanoyl-sn-glycerol 3-phosphate | cytoplasm | 2.3.1.51 | g.31355.CDS.3685 or g.31355.CDS.1890 | -
CDP-diacylglycerol synthetase (n-C14:0) | CTP + H+ + 1,2-ditetradecanoyl-sn-glycerol 3-phosphate => CDP-1,2-ditetradecanoylglycerol + Diphosphate | cytoplasm | 2.7.7.41 | g.31355.CDS.1752 or g.31355.CDS.4177 | -
Phosphatidylglycerol synthase (n-C14:0) | CDP-1,2-ditetradecanoylglycerol + Glycerol 3-phosphate => CMP + H+ + Phosphatidylglycerophosphate (ditetradecanoyl, n-C14:0) | cytoplasm | 2.7.8.5 | g.31355.CDS.1322 | -
Phosphatidylserine syntase (n-C14:0) | CDP-1,2-ditetradecanoylglycerol + L-serine => CMP + H+ + phosphatidylserine (ditetradecanoyl, n-C14:0) | cytoplasm | 2.7.8.8 | g.31355.CDS.696 | -
Phosphatidylserine decarboxylase (n-C14:0) | H+ + phosphatidylserine (ditetradecanoyl, n-C14:0) => CO2 + phosphatidylethanolamine (ditetradecanoyl, n-C14:0) | cytoplasm | 4.1.1.65 | g.31355.CDS.705 | -
stearoyl-1-acylglycerol-3-phosphate O-acyltransferase | 1-octadecanoyl-sn-glycerol 3-phosphate + Stearoyl-CoA (n-C18:0CoA) => CoA + 1,2-dioctadecanoyl-sn-glycerol 3-phosphate | cytoplasm | 2.3.1.51 | g.31355.CDS.3685 or g.31355.CDS.1890 | -
CDP-diacylglycerol synthetase (n-C18:0) | CTP + H+ + 1,2-dioctadecanoyl-sn-glycerol 3-phosphate => CDP-1,2-dioctadecanoylglycerol + Diphosphate | cytoplasm | 2.7.7.41 | g.31355.CDS.1752 or g.31355.CDS.4177 | -
Phosphatidylglycerol synthase (n-C18:0) | CDP-1,2-dioctadecanoylglycerol + Glycerol 3-phosphate => CMP + H+ + Phosphatidylglycerophosphate (dioctadecanoyl, n-C18:0) | cytoplasm | 2.7.8.5 | g.31355.CDS.1322 | -
phosphatidylglycerol phosphate phosphatase (n-C18:0) | H2O + Phosphatidylglycerophosphate (dioctadecanoyl, n-C18:0) => Phosphatidylglycerol (dioctadecanoyl, n-C18:0) + phosphate | cytoplasm | 3.1.3.27 | - | -
stearoyl-cardiolipin synthase | 2 Phosphatidylglycerol (dioctadecanoyl, n-C18:0) <=> cardiolipin (tetraoctadecanoyl, n-C18:0) + Glycerol | cytoplasm | 2.7.8.- | g.31355.CDS.2754 or g.31355.CDS.3427 | -
myristoyl-cardiolipin synthase | 2 Phosphatidylglycerol (ditetradecanoyl, n-C14:0) <=> cardiolipin (tetratetradecanoyl, n-C14:0) + Glycerol | cytoplasm | 2.7.8.- | g.31355.CDS.2754 or g.31355.CDS.3427 | -
palmitoyl-cardiolipin synthase | 2 Phosphatidylglycerol (dihexadecanoyl, n-C16:0) <=> cardiolipin (tetrahexadecanoyl, n-C16:0) + Glycerol | cytoplasm | 2.7.8.- | g.31355.CDS.2754 or g.31355.CDS.3427 | -
anteisopentadecanoyl-cardiolipin synthase | 2 Phosphatidylglycerol (12-methyl-tetradecanoyl, anteiso-C15) <=> cardiolipin (12-methyl-tetradecanoyl, anteiso-C15) + Glycerol | cytoplasm | 2.7.8.- | g.31355.CDS.2754 or g.31355.CDS.3427 | -
anteisoheptadecanoyl-cardiolipin synthase | 2 Phosphatidylglycerol (14-methyl-hexadecanoyl, anteiso-C17) <=> cardiolipin (14-methyl-hexadecanoyl, anteiso-C17) + Glycerol | cytoplasm | 2.7.8.- | g.31355.CDS.2754 or g.31355.CDS.3427 | -
isotetradecanoyl-cardiolipin synthase | 2 Phosphatidylglycerol (12-methyltridecanoyl, iso-C14) <=> cardiolipin (12-methyl-tridecanoyl, iso-C14) + Glycerol | cytoplasm | 2.7.8.- | g.31355.CDS.2754 or g.31355.CDS.3427 | -
isopentadecanoyl-cardiolipin synthase | 2 Phosphatidylglycerol (13-methyltetradecanoyl, iso-C15) <=> cardiolipin (13-methyl-tetradecanoyl, iso-C15) + Glycerol | cytoplasm | 2.7.8.- | g.31355.CDS.2754 or g.31355.CDS.3427 | -
isohexadecanoyl-cardiolipin synthase | 2 Phosphatidylglycerol (14-methylpentadecanoyl, iso-C16) <=> cardiolipin (14-methyl-pentadecanoyl, iso-C16) + Glycerol | cytoplasm | 2.7.8.- | g.31355.CDS.3427 or g.31355.CDS.2754 | -
isoheptadecanoyl-cardiolipin synthase | 2 Phosphatidylglycerol (15-methyl-hexadecanoyl, iso-C17) <=> cardiolipin (15-methyl-hexadecanoyl, iso-C17) + Glycerol | cytoplasm | 2.7.8.- | g.31355.CDS.2754 or g.31355.CDS.3427 | -
Glycerol dehydrogenase | Glycerol + NAD+ => glycerone + H+ + NADH | cytoplasm | 1.1.1.6 | g.31355.CDS.2403 or g.31355.CDS.2403 | -
Glycerol Kinase | ATP + Glycerol => ADP + Glycerol 3-phosphate + H+ | cytoplasm | 2.7.1.30 | g.31355.CDS.384 | -
glycerol-3-phosphate acyltransferase (C12:0) | Dodecanoyl-ACP (n-C12:0ACP) + Glycerol 3-phosphate => 1-acyl-sn-glycerol 3-phosphate(2-) + acyl carrier protein | cytoplasm | 2.3.1.15 | (g.31355.CDS.217 or g.31355.CDS.1557) and g.31355.CDS.1405 | -
1-tetradecanoyl-sn-glycerol 3-phosphate O-acyltransferase (n-C12:0) | 1-acyl-sn-glycerol 3-phosphate(2-) + Dodecanoyl-ACP (n-C12:0ACP) => acyl carrier protein + 1,2-didodecanoyl-sn-glycerol 3-phosphate | cytoplasm | 2.3.1.51 | g.31355.CDS.1890 or g.31355.CDS.3685 | -
CDP-diacylglycerol synthetase (n-C12:0) | CTP + H+ + 1,2-didodecanoyl-sn-glycerol 3-phosphate => CDP-1,2-didodecanoylglycerol + Diphosphate | cytoplasm | 2.7.7.41 | g.31355.CDS.4177 or g.31355.CDS.1752 | -
Phosphatidylglycerol synthase (n-C12:0) | CDP-1,2-didodecanoylglycerol + Glycerol 3-phosphate => CMP + H+ + Phosphatidylglycerophosphate (didodecanoyl, n-C12:0) | cytoplasm | 2.7.8.5 | g.31355.CDS.1322 | -
Phosphatidylserine syntase (n-C12:0) | CDP-1,2-didodecanoylglycerol + L-serine => CMP + H+ + phosphatidylserine (didodecanoyl, n-C12:0) | cytoplasm | 2.7.8.8 | g.31355.CDS.696 | -
Phosphatidylserine decarboxylase (n-C12:0) | H+ + phosphatidylserine (didodecanoyl, n-C12:0) => CO2 + phosphatidylethanolamine (didodecanoyl, n-C12:0) | cytoplasm | 4.1.1.65 | g.31355.CDS.705 | -
Lysophospholipase L1 (2-acylglycerophosphotidate, n-C12:0) | 1-acyl-sn-glycerol 3-phosphate(2-) + H2O => laurate + Glycerol 3-phosphate + H+ | cytoplasm | 3.1.1.5 | g.31355.CDS.2688 | -
glycerol-3-phosphate acyltransferase (C14:0) | Glycerol 3-phosphate + Myristoyl-ACP (n-C14:0ACP) => 1-tetradecanoyl-sn-glycerol 3-phosphate + acyl carrier protein | cytoplasm | 2.3.1.15 | g.31355.CDS.1405 and (g.31355.CDS.1557 or g.31355.CDS.217) | -
1-tetradecanoyl-sn-glycerol 3-phosphate O-acyltransferase (n-C14:0) | 1-tetradecanoyl-sn-glycerol 3-phosphate + Myristoyl-ACP (n-C14:0ACP) => acyl carrier protein + 1,2-ditetradecanoyl-sn-glycerol 3-phosphate | cytoplasm | 2.3.1.51 | g.31355.CDS.1890 or g.31355.CDS.3685 | -
Lysophospholipase L1 (2-acylglycerophosphotidate, n-C14:0) | 1-tetradecanoyl-sn-glycerol 3-phosphate + H2O => Glycerol 3-phosphate + H+ + tetradecanoate (n-C14:0) | cytoplasm | 3.1.1.5 | g.31355.CDS.2688 | -
glycerol-3-phosphate acyltransferase (C14:1) | Glycerol 3-phosphate + cis-tetradec-7-enoyl-[acyl-carrier protein] (n-C14:1) => 1-tetradec-7-enoyl-sn-glycerol 3-phosphate + acyl carrier protein | cytoplasm | 2.3.1.15 | (g.31355.CDS.1557 or g.31355.CDS.217) and g.31355.CDS.1405 | -
1-tetradec-7-enoyl-sn-glycerol 3-phosphate O-acyltransferase (n-C14:1) | 1-tetradec-7-enoyl-sn-glycerol 3-phosphate + cis-tetradec-7-enoyl-[acyl-carrier protein] (n-C14:1) => acyl carrier protein + 1,2-ditetradec-7-enoyl-sn-glycerol 3-phosphate | cytoplasm | 2.3.1.51 | g.31355.CDS.3685 or g.31355.CDS.1890 | -
CDP-diacylglycerol synthetase (n-C14:1) | CTP + H+ + 1,2-ditetradec-7-enoyl-sn-glycerol 3-phosphate => CDP-1,2-ditetradec-7-enoylglycerol + Diphosphate | cytoplasm | 2.7.7.41 | g.31355.CDS.1752 or g.31355.CDS.4177 | -
Phosphatidylglycerol synthase (n-C14:1) | CDP-1,2-ditetradec-7-enoylglycerol + Glycerol 3-phosphate => CMP + H+ + Phosphatidylglycerophosphate (ditetradec-7-enoyl, n-C14:1) | cytoplasm | 2.7.8.5 | g.31355.CDS.1322 | -
Phosphatidylserine syntase (n-C14:1) | CDP-1,2-ditetradec-7-enoylglycerol + L-serine => CMP + H+ + phosphatidylserine (ditetradec-7-enoyl, n-C14:1) | cytoplasm | 2.7.8.8 | g.31355.CDS.696 | -
Phosphatidylserine decarboxylase (n-C14:1) | H+ + phosphatidylserine (ditetradec-7-enoyl, n-C14:1) => CO2 + phosphatidylethanolamine (ditetradec-7-enoyl, n-C14:1) | cytoplasm | 4.1.1.65 | g.31355.CDS.705 | -
Lysophospholipase L1 (2-acylglycerophosphotidate, n-C14:1) | 1-tetradec-7-enoyl-sn-glycerol 3-phosphate + H2O => Glycerol 3-phosphate + H+ + tetradecenoate (n-C14:1) | cytoplasm | 3.1.1.5 | g.31355.CDS.2688 | -
glycerol-3-phosphate acyltransferase (C16:0) | Glycerol 3-phosphate + Palmitoyl-ACP (n-C16:0ACP) => 1-hexadecanoyl-sn-glycerol 3-phosphate + acyl carrier protein | cytoplasm | 2.3.1.15 | g.31355.CDS.1405 and (g.31355.CDS.217 or g.31355.CDS.1557) | -
palmitoyl-1-acylglycerol-3-phosphate O-acyltransferase | 1-hexadecanoyl-sn-glycerol 3-phosphate + Palmitoyl-CoA (n-C16:0CoA) => CoA + 1,2-dihexadecanoyl-sn-glycerol 3-phosphate | cytoplasm | 2.3.1.51 | g.31355.CDS.1890 or g.31355.CDS.3685 | -
CDP-diacylglycerol synthetase (n-C16:0) | CTP + H+ + 1,2-dihexadecanoyl-sn-glycerol 3-phosphate => CDP-1,2-dihexadecanoylglycerol + Diphosphate | cytoplasm | 2.7.7.41 | g.31355.CDS.4177 or g.31355.CDS.1752 | -
Phosphatidylglycerol synthase (n-C16:0) | CDP-1,2-dihexadecanoylglycerol + Glycerol 3-phosphate => CMP + H+ + Phosphatidylglycerophosphate (dihexadecanoyl, n-C16:0) | cytoplasm | 2.7.8.5 | g.31355.CDS.1322 | -
Phosphatidylserine syntase (n-C16:0) | CDP-1,2-dihexadecanoylglycerol + L-serine => CMP + H+ + phosphatidylserine (dihexadecanoyl, n-C16:0) | cytoplasm | 2.7.8.8 | g.31355.CDS.696 | -
Phosphatidylserine decarboxylase (n-C16:0) | H+ + phosphatidylserine (dihexadecanoyl, n-C16:0) => CO2 + phosphatidylethanolamine (dihexadecanoyl, n-C16:0) | cytoplasm | 4.1.1.65 | g.31355.CDS.705 | -
1-hexadecanoyl-sn-glycerol 3-phosphate O-acyltransferase (n-C16:0) | 1-hexadecanoyl-sn-glycerol 3-phosphate + Palmitoyl-ACP (n-C16:0ACP) => acyl carrier protein + 1,2-dihexadecanoyl-sn-glycerol 3-phosphate | cytoplasm | 2.3.1.51 | g.31355.CDS.3685 or g.31355.CDS.1890 | -
Lysophospholipase L1 (2-acylglycerophosphotidate, n-C16:0) | 1-hexadecanoyl-sn-glycerol 3-phosphate + H2O => Glycerol 3-phosphate + H+ + Hexadecanoate (n-C16:0) | cytoplasm | 3.1.1.5 | g.31355.CDS.2688 | -
glycerol-3-phosphate acyltransferase (C16:1) | Glycerol 3-phosphate + cis-hexadec-9-enoyl-[acyl-carrier protein] (n-C16:1) => 1-hexadec-9-enoyl-sn-glycerol 3-phosphate + acyl carrier protein | cytoplasm | 2.3.1.15 | (g.31355.CDS.217 or g.31355.CDS.1557) and g.31355.CDS.1405 | -
1-hexadec-7-enoyl-sn-glycerol 3-phosphate O-acyltransferase (n-C16:1) | 1-hexadec-9-enoyl-sn-glycerol 3-phosphate + cis-hexadec-9-enoyl-[acyl-carrier protein] (n-C16:1) => acyl carrier protein + 1,2-dihexadec-9-enoyl-sn-glycerol 3-phosphate | cytoplasm | 2.3.1.51 | g.31355.CDS.3685 or g.31355.CDS.1890 | -
CDP-diacylglycerol synthetase (n-C16:1) | CTP + H+ + 1,2-dihexadec-9-enoyl-sn-glycerol 3-phosphate => CDP-1,2-dihexadec-9-enoylglycerol + Diphosphate | cytoplasm | 2.7.7.41 | g.31355.CDS.4177 or g.31355.CDS.1752 | -
Phosphatidylglycerol synthase (n-C16:1) | CDP-1,2-dihexadec-9-enoylglycerol + Glycerol 3-phosphate => CMP + H+ + Phosphatidylglycerophosphate (dihexadec-9-enoyl, n-C16:1) | cytoplasm | 2.7.8.5 | g.31355.CDS.1322 | -
Phosphatidylserine syntase (n-C16:1) | CDP-1,2-dihexadec-9-enoylglycerol + L-serine => CMP + H+ + phosphatidylserine (dihexadec-9-enoyl, n-C16:1) | cytoplasm | 2.7.8.8 | g.31355.CDS.696 | -
Phosphatidylserine decarboxylase (n-C16:1) | H+ + phosphatidylserine (dihexadec-9-enoyl, n-C16:1) => CO2 + phosphatidylethanolamine (dihexadec-9enoyl, n-C16:1) | cytoplasm | 4.1.1.65 | g.31355.CDS.705 | -
Lysophospholipase L1 (2-acylglycerophosphotidate, n-C16:1) | 1-hexadec-9-enoyl-sn-glycerol 3-phosphate + H2O => Glycerol 3-phosphate + H+ + Hexadecenoate (n-C16:1) | cytoplasm | 3.1.1.5 | g.31355.CDS.2688 | -
glycerol-3-phosphate acyltransferase (C18:0) | Glycerol 3-phosphate + Octadecanoyl-ACP (n-C18:0ACP) => 1-octadecanoyl-sn-glycerol 3-phosphate + acyl carrier protein | cytoplasm | 2.3.1.15 | g.31355.CDS.1405 and (g.31355.CDS.1557 or g.31355.CDS.217) | -
1-octadecanoyl-sn-glycerol 3-phosphate O-acyltransferase (n-C18:0) | 1-octadecanoyl-sn-glycerol 3-phosphate + Octadecanoyl-ACP (n-C18:0ACP) => acyl carrier protein + 1,2-dioctadecanoyl-sn-glycerol 3-phosphate | cytoplasm | 2.3.1.51 | g.31355.CDS.1890 or g.31355.CDS.3685 | -
Lysophospholipase L1 (2-acylglycerophosphotidate, n-C18:0) | 1-octadecanoyl-sn-glycerol 3-phosphate + H2O => Glycerol 3-phosphate + H+ + octadecanoate (n-C18:0) | cytoplasm | 3.1.1.5 | g.31355.CDS.2688 | -
glycerol-3-phosphate acyltransferase (C18:1) | Glycerol 3-phosphate + cis-octadec-11-enoyl-[acyl-carrier protein] (n-C18:1) => 1-octadec-11-enoyl-sn-glycerol 3-phosphate + acyl carrier protein | cytoplasm | 2.3.1.15 | (g.31355.CDS.1557 or g.31355.CDS.217) and g.31355.CDS.1405 | -
1-octadec-7-enoyl-sn-glycerol 3-phosphate O-acyltransferase (n-C18:1) | 1-octadec-11-enoyl-sn-glycerol 3-phosphate + cis-octadec-11-enoyl-[acyl-carrier protein] (n-C18:1) => acyl carrier protein + 1,2-dioctadec-11-enoyl-sn-glycerol 3-phosphate | cytoplasm | 2.3.1.51 | g.31355.CDS.1890 or g.31355.CDS.3685 | -
CDP-diacylglycerol synthetase (n-C18:1) | CTP + H+ + 1,2-dioctadec-11-enoyl-sn-glycerol 3-phosphate => CDP-1,2-dioctadec-11-enoylglycerol + Diphosphate | cytoplasm | 2.7.7.41 | g.31355.CDS.4177 or g.31355.CDS.1752 | -
Phosphatidylglycerol synthase (n-C18:1) | CDP-1,2-dioctadec-11-enoylglycerol + Glycerol 3-phosphate => CMP + H+ + Phosphatidylglycerophosphate (dioctadec-11-enoyl, n-C18:1) | cytoplasm | 2.7.8.5 | g.31355.CDS.1322 | -
Phosphatidylserine syntase (n-C18:1) | CDP-1,2-dioctadec-11-enoylglycerol + L-serine => CMP + H+ + phosphatidylserine (dioctadec-11-enoyl, n-C18:1) | cytoplasm | 2.7.8.8 | g.31355.CDS.696 | -
Phosphatidylserine decarboxylase (n-C18:1) | H+ + phosphatidylserine (dioctadec-11-enoyl, n-C18:1) => CO2 + phosphatidylethanolamine (dioctadec-11-enoyl, n-C18:1) | cytoplasm | 4.1.1.65 | g.31355.CDS.705 | -
Lysophospholipase L1 (2-acylglycerophosphotidate, n-C18:1) | 1-octadec-11-enoyl-sn-glycerol 3-phosphate + H2O => Glycerol 3-phosphate + H+ + octadecenoate (n-C18:1) | cytoplasm | 3.1.1.5 | g.31355.CDS.2688 | -
anteisopentadecanoyl-glycerol-3-phosphate O-acyltransferase | fa4coa,Anteiso-C15:0 CoA Anteisopentadecanoyl-CoA + Glycerol 3-phosphate + H+ => 1-anteisopentadecanoyl-sn-glycerol 3-phosphate (12-methyl-tetradecanoyl, anteiso-C15) + CoA | cytoplasm | 2.3.1.15 | g.31355.CDS.1405 and (g.31355.CDS.217 or g.31355.CDS.1557) | -
anteisopentadecanoyl-1-acylglycerol-3-phosphate O-acyltransferase | 1-anteisopentadecanoyl-sn-glycerol 3-phosphate (12-methyl-tetradecanoyl, anteiso-C15) + fa4coa,Anteiso-C15:0 CoA Anteisopentadecanoyl-CoA => CoA + H+ + 1,2-dianteisopentadecanoyl-sn-glycerol 3-phosphate (12-methyl-tetradecanoyl, anteiso-C15) | cytoplasm | 2.3.1.51 | g.31355.CDS.1890 or g.31355.CDS.3685 | -
anteisopentadecanoyl-phosphatidate cytidylyltransferase | CTP + H+ + 1,2-dianteisopentadecanoyl-sn-glycerol 3-phosphate (12-methyl-tetradecanoyl, anteiso-C15) => CDP-1,2-dianteisopentadecanoylglycerol (12-methyl-tetradecanoyl, anteiso-C15) + Diphosphate | cytoplasm | 2.7.7.41 | g.31355.CDS.4177 or g.31355.CDS.1752 | -
anteisopentadecanoyl-CDPdiacylglycerolsn-glycerol-3-phosphate 3-phosphatidyltransferase | CDP-1,2-dianteisopentadecanoylglycerol (12-methyl-tetradecanoyl, anteiso-C15) + Glycerol 3-phosphate => CMP + H+ + Phosphatidylglycerophosphate (12-methyl-tetradecanoyl, anteiso-C15) | cytoplasm | 2.7.8.5 | g.31355.CDS.1322 | -
anteisopentadecanoyl-CDPdiacylglycerol-serine O-phosphatidyltransferase | CDP-1,2-dianteisopentadecanoylglycerol (12-methyl-tetradecanoyl, anteiso-C15) + L-serine => CMP + H+ + Phosphatidylserine (12-methyl-tetradecanoyl, anteiso-C15) | cytoplasm | 2.7.8.8 | g.31355.CDS.696 | -
anteisopentadecanoyl-phosphatidylserine decarboxylase | H+ + Phosphatidylserine (12-methyl-tetradecanoyl, anteiso-C15) => CO2 + Phosphatidylethanolamine (12-methyl-tetradecanoyl, anteiso-C15) | cytoplasm | 4.1.1.65 | g.31355.CDS.705 | -
anteisoheptadecanoyl-glycerol-3-phosphate O-acyltransferase | fa12coa,Anteiso-C17:0 CoA Anteisoheptadecanoyl-CoA + Glycerol 3-phosphate => 1-anteisoheptadecanoyl-sn-glycerol 3-phosphate (14-methyl-hexadecanoyl, anteiso-C17) + CoA | cytoplasm | 2.3.1.15 | (g.31355.CDS.1557 or g.31355.CDS.217) and g.31355.CDS.1405 | -
anteisoheptadecanoyl-1-acylglycerol-3-phosphate O-acyltransferase | 1-anteisoheptadecanoyl-sn-glycerol 3-phosphate (14-methyl-hexadecanoyl, anteiso-C17) + fa12coa,Anteiso-C17:0 CoA Anteisoheptadecanoyl-CoA => CoA + 1,2-dianteisoheptadecanoyl-sn-glycerol 3-phosphate (14-methyl-hexadecanoyl, anteiso-C17) | cytoplasm | 2.3.1.51 | g.31355.CDS.3685 or g.31355.CDS.1890 | -
anteisoheptadecanoyl-phosphatidate cytidylyltransferase | CTP + H+ + 1,2-dianteisoheptadecanoyl-sn-glycerol 3-phosphate (14-methyl-hexadecanoyl, anteiso-C17) => CDP-1,2-dianteisoheptadecanoylglycerol (14-methyl-hexadecanoyl, anteiso-C17) + Diphosphate | cytoplasm | 2.7.7.41 | g.31355.CDS.4177 or g.31355.CDS.1752 | -
anteisoheptadecanoyl-CDPdiacylglycerolsn-glycerol-3-phosphate 3-phosphatidyltransferase | CDP-1,2-dianteisoheptadecanoylglycerol (14-methyl-hexadecanoyl, anteiso-C17) + Glycerol 3-phosphate => CMP + H+ + Phosphatidylglycerophosphate (14-methyl-hexadecanoyl, anteiso-C17) | cytoplasm | 2.7.8.5 | g.31355.CDS.1322 | -
anteisoheptadecanoyl-Phosphatidylglycerophosphate phosphohydrolase | H2O + Phosphatidylglycerophosphate (14-methyl-hexadecanoyl, anteiso-C17) => Phosphatidylglycerol (14-methyl-hexadecanoyl, anteiso-C17) + phosphate | cytoplasm | 3.1.3.27 | - | -
anteisoheptadecanoyl-CDPdiacylglycerol-serine O-phosphatidyltransferase | CDP-1,2-dianteisoheptadecanoylglycerol (14-methyl-hexadecanoyl, anteiso-C17) + L-serine => CMP + H+ + Phosphatidylserine (14-methyl-hexadecanoyl, anteiso-C17) | cytoplasm | 2.7.8.8 | g.31355.CDS.696 | -
anteisoheptadecanoyl-phosphatidylserine decarboxylase | H+ + Phosphatidylserine (14-methyl-hexadecanoyl, anteiso-C17) => CO2 + Phosphatidylethanolamine (14-methyl-hexadecanoyl, anteiso-C17) | cytoplasm | 4.1.1.65 | g.31355.CDS.705 | -
anteisoheptadecanoyl-phosphatidic acid phosphatase | H2O + 1,2-dianteisoheptadecanoyl-sn-glycerol 3-phosphate (14-methyl-hexadecanoyl, anteiso-C17) => 1,2-Dianteisoheptadecanoyl-sn-glycerol + phosphate | cytoplasm | 3.1.3.4 | - | -
anteisoheptadecanoyl-UDP-glucosyltransferase (monoglucosyl) | 1,2-Dianteisoheptadecanoyl-sn-glycerol + UDPglucose <=> H+ + Monoglucosyl-1,2 dianteisoheptadecanoylglycerol + UDP | cytoplasm | - | g.31355.CDS.2286 or g.31355.CDS.3004 or g.31355.CDS.2694 or g.31355.CDS.3606 | -
anteisoheptadecanoyl-UDP-glucosyltransferase (diglucosyl) | Monoglucosyl-1,2 dianteisoheptadecanoylglycerol + UDPglucose <=> Diglucosyl-1,2 dianteisoheptadecanoylglycerol + H+ + UDP | cytoplasm | - | g.31355.CDS.3606 or g.31355.CDS.2694 or g.31355.CDS.3004 or g.31355.CDS.2286 | -
anteisoheptadecanoyl-Diacylglycerol kinase | 1,2-Dianteisoheptadecanoyl-sn-glycerol + ATP => ADP + H+ + 1,2-dianteisoheptadecanoyl-sn-glycerol 3-phosphate (14-methyl-hexadecanoyl, anteiso-C17) | cytoplasm | 2.7.1.107 | g.31355.CDS.929 | -

Subsystem: Glycerophospholipid metabolism